# Endocytosis - Myotis daubentonii (Daubenton's bat)
KEGG pathway mdt04144
Organism: Myotis daubentonii (Daubenton's bat) (Eukaryotes > Animals > Mammals > Chiroptera)
Projected from a reference pathway through KEGG orthologs, so not all of it need apply to this organism.
Class: Cellular Processes > Transport and catabolism

Interactions and regulation (reference wiring, genes placed by orthology)
  Key: -> activation, -| inhibition, => induced expression, =| repressed expression, --- binding, -+- dissociation, ..> indirect effect, -/- lost interaction, ... state change.
  TGFBR1/TGFBR2 phosphorylates SMAD2/SMAD3
  the complex of SH3KBP1 + SH3GL2 group (SH3GL2, SH3GL1, SH3GLB1, SH3GLB2, 132223010 [SH3GL], 132223011 [SH3GL]) + CBL/CBLB/CBLC --- EGFR group (EGFR, PDGFRA, FGFR2, FGFR3, FGFR4, IGF1R)
  the complex of EPN1/EPN2/EPN3 + EPS15/EPS15L1 --- EGFR group
  the complex of CLTA/CLTB/CLTC + AP2A1 group (AP2A1, AP2A2, AP2B1, AP2M1, AP2S1, 132230694 [AP2B1]) --- EHD2
  CBL group (CBL, CBLB, CBLC, NEDD4, NEDD4L, MDM2, TRAF6, RNF41, ITCH, SMURF2, SMURF1, WWP1, 132217837 [RNF41]) ubiquitinates EGFR group
  DAB2 --- LDLR
  The complex of GRK7 group (GRK7, GRK1, GRK3, GRK2, GRK5, GRK4, GRK6) + ARRB2/ARRB1 phosphorylates CXCR2 group (CXCR2, CXCR4, 132215670 [CCR5], 132237928 [CXCR2])
  RHOA/132216059 [RHOA]/132240692 [RHOA] --- IL2RA/IL2RB/IL2RG
  SRC phosphorylates CAV1 group (CAV1, CAV2, CAV3, 132224935 [CAV2])
  VPS45 --- RBSN
  RBSN --- RAB4A; EHD1
  RAB4A --- RUFY2/RUFY1
  EHD1 --- RAB11FIP5/RAB11FIP2/RAB11FIP1
  RAB11FIP5/RAB11FIP2/RAB11FIP1 --- RAB11A/RAB11B
  CHMP5 --- VPS4A/VPS4B
  CHMP7 --- CHMP4C
  CHMP4C --- PDCD6IP
  CHMP1A group (CHMP1A, CHMP1B, 132225106 [CHMP1], 132225230 [CHMP1]) --- VPS4A/VPS4B; CHMP2A/CHMP2B
  HGS --- STAM/STAM2
  MVB12B/MVB12A --- PDCD6IP

Genes
  PIP5K1B (132211969): phosphatidylinositol 4-phosphate 5-kinase type-1 beta isoform X1 [K00889; EC 2.7.1.68]
  PIP5K1A (132220579): phosphatidylinositol 4-phosphate 5-kinase type-1 alpha isoform X1 [K00889; EC 2.7.1.68]
  PIP5K1C (132235189): phosphatidylinositol 4-phosphate 5-kinase type-1 gamma isoform X1 [K00889; EC 2.7.1.68]
  GRK7 (132215481): rhodopsin kinase [K00909; EC 2.7.11.14]
  GRK1 (132228572): rhodopsin kinase [K00909; EC 2.7.11.14]
  GRK3 (132222116): beta-adrenergic-receptor kinase [K00910; EC 2.7.11.15]
  GRK2 (132241342): beta-adrenergic-receptor kinase [K00910; EC 2.7.11.15]
  PLD2 (132218137): LOW QUALITY PROTEIN: phospholipase D2 [K01115; EC 3.1.4.4]
  PLD1 (132230108): phospholipase D1 isoform X1 [K01115; EC 3.1.4.4]
  DNM1 (132212433): dynamin 1/3 [K01528; EC 3.6.5.5]
  DNM3 (132221154): dynamin 1/3 [K01528; EC 3.6.5.5]
  HRAS (132241831): GTPase HRas isoform X1 [K02833]
  TRAF6 (132241254): TNF receptor-associated factor 6 isoform X1 [K03175; EC 2.3.2.27]
  132215552: heat shock 70kDa protein 1/6/8 [K03283]
  132215788: heat shock 70kDa protein 1/6/8 [K03283]
  HSPA8 (132222009): heat shock cognate 71 kDa protein [K03283]
  132237693: heat shock 70kDa protein 1/6/8 [K03283]
  HSPA1A (132237695): heat shock 70kDa protein 1/6/8 [K03283]
  HSPA1B (132237696): heat shock 70kDa protein 1/6/8 [K03283]
  132215670: C-C chemokine receptor type 5-like isoform X1 [K04180]
  CXCR4 (132238672): (RefSeq) C-X-C chemokine receptor type 4 [K04189]
  PARD3 (132211126): partitioning defective 3 homolog isoform X1 [K04237]
  EGFR (132211195): epidermal growth factor receptor isoform X1 [K04361; EC 2.7.10.1]
  PDGFRA (132219042): platelet-derived growth factor receptor alpha isoform X1 [K04363; EC 2.7.10.1]
  TGFBR2 (132215631): TGF-beta receptor type-2 isoform X1 [K04388; EC 2.7.11.30]
  CDC42 (132231564): cell division control protein 42 homolog isoform X1 [K04393]
  132231587: cell division control protein 42 [K04393]
  ARRB2 (132218117): beta-arrestin-2 [K04439]
  ARRB1 (132240789): beta-arrestin-1 isoform X1 [K04439]
  SMAD2 (132240000): mothers against decapentaplegic homolog 2 [K04500]
  RHOA (132215861): transforming protein RhoA [K04513]
  132216059: Ras homolog gene family, member A [K04513]
  132240692: Ras homolog gene family, member A [K04513]
  CLTA (132212144): clathrin light chain A [K04644]
  CLTB (132235602): clathrin light chain B [K04645]
  CLTC (132218523): clathrin heavy chain [K04646]
  TGFBR1 (132212192): TGF-beta receptor type-1 isoform X1 [K04674; EC 2.7.11.30]
  SMURF2 (132218590): E3 ubiquitin-protein ligase SMURF2 isoform X1 [K04678; EC 2.3.2.26]
  SMURF1 (132235607): E3 ubiquitin-protein ligase SMURF1 isoform X1 [K04678; EC 2.3.2.26]
  ZFYVE9 (132231079): MAD, mothers against decapentaplegic interacting protein [K04679]
  ZFYVE16 (132233474): MAD, mothers against decapentaplegic interacting protein [K04679]
  STAM (132213581): signal transducing adaptor molecule [K04705]
  STAM2 (132238638): signal transducing adaptor molecule [K04705]
  CBL (132240456): E3 ubiquitin-protein ligase CBL [K04707; EC 2.3.2.27]
  132237928: LOW QUALITY PROTEIN: C-X-C chemokine receptor type 2-like [K05050]
  CXCR2 (132238220): (RefSeq) C-X-C chemokine receptor type 2 [K05050]
  IL2RA (132215392): interleukin-2 receptor subunit alpha [K05068]
  IL2RB (132227010): (RefSeq) interleukin-2 receptor subunit beta [K05069]
  IL2RG (132224060): (RefSeq) cytokine receptor common subunit gamma isoform X1 [K05070]
  IGF1R (132222850): insulin-like growth factor 1 receptor isoform X1 [K05087; EC 2.7.10.1]
  FGFR2 (132214489): fibroblast growth factor receptor 2 isoform X1 [K05093; EC 2.7.10.1]
  FGFR3 (132222491): fibroblast growth factor receptor 3 isoform X1 [K05094; EC 2.7.10.1]
  FGFR4 (132235579): fibroblast growth factor receptor 4 [K05095; EC 2.7.10.1]
  ITCH (132239531): E3 ubiquitin-protein ligase Itchy [K05632; EC 2.3.2.26]
  WWP1 (132219658): NEDD4-like E3 ubiquitin-protein ligase WWP1 [K05633; EC 2.3.2.26]
  SRC (132239597): proto-oncogene tyrosine-protein kinase Src isoform X1 [K05704; EC 2.7.10.2]
  GIT1 (132218282): G protein-coupled receptor kinase interactor 1 [K05737]
  ARPC5L (132212379): actin related protein 2/3 complex, subunit 5 [K05754]
  ARPC5 (132220941): actin related protein 2/3 complex, subunit 5 [K05754]
  ARPC4 (132215388): actin related protein 2/3 complex, subunit 4 [K05755]
  ARPC3 (132222080): actin related protein 2/3 complex, subunit 3 [K05756]
  ARPC1B (132232301): actin related protein 2/3 complex, subunit 1A/1B [K05757]
  ARPC1A (132232302): actin related protein 2/3 complex, subunit 1A/1B [K05757]
  132242522: actin related protein 2/3 complex, subunit 1A/1B [K05757]
  ARPC2 (132238232): actin related protein 2/3 complex, subunit 2 [K05758]
  PRKCI (132230097): protein kinase C iota type isoform X1 [K06069; EC 2.7.11.13]
  PARD6A (132217462): partitioning defective 6 homolog alpha [K06093]
  PARD6B (132239243): partitioning defective 6 homolog beta isoform X1 [K06093]
  PARD6G (132239720): partitioning defective 6 homolog gamma [K06093]
  CAV1 (132242670): caveolin-1 isoform X1 [K06278]
  TFRC (132230292): transferrin receptor protein 1 isoform X1 [K06503]
  IGF2R (132236724): insulin-like growth factor 2 receptor [K06564]
  MDM2 (132227896): E3 ubiquitin-protein ligase Mdm2 [K06643; EC 2.3.2.27]
  132216039: class I histocompatibility antigen, Gogo-B*0102 alpha chain-like [K06751]
  RAB35 (132221779): Ras-related protein Rab-35 [K07876]
  RAB4A (132222458): Ras-related protein Rab-4A [K07879]
  RAB5A (132215601): ras-related protein Rab-5A isoform X1 [K07887]
  RAB5B (132227738): ras-related protein Rab-5B isoform X1 [K07888]
  RAB5C (132218645): ras-related protein Rab-5C isoform X1 [K07889]
  RAB22A (132239204): Ras-related protein Rab-22 [K07891]
  RAB31 (132239784): Ras-related protein Rab-22 [K07891]
  RAB7A (132239852): Ras-related protein Rab-7A [K07897; EC 3.6.5.2]
  RAB8A (132234880): Ras-related protein Rab-8A [K07901]
  RAB10 (132213569): Ras-related protein Rab-10 [K07903]
  RAB11A (132235423): Ras-related protein Rab-11A [K07904]
  RAB11B (132234679): Ras-related protein Rab-11B [K07905]
  ARF1 (132234640): ADP-ribosylation factor 1 [K07937]
  ARF3 (132227531): ADP-ribosylation factor 3 [K07938]
  ARF4 (132215260): ADP-ribosylation factor 4 [K07939]
  132216772: ADP-ribosylation factor 4 [K07939]
  ARF5 (132242722): ADP-ribosylation factor 5 [K07940]
  ARF6 (132235101): ADP-ribosylation factor 6 [K07941]
  GRK5 (132214401): G protein-coupled receptor kinase [K08291; EC 2.7.11.16]
  GRK4 (132222117): G protein-coupled receptor kinase [K08291; EC 2.7.11.16]
  GRK6 (132235575): G protein-coupled receptor kinase [K08291; EC 2.7.11.16]
  DNAJC6 (132230978): DnaJ homolog subfamily C member 6 [K09526]
  PML (132212147): E3 SUMO-protein ligase PML [K10054; EC 2.3.2.-]
  CAPZA1 (132221017): F-actin-capping protein subunit alpha [K10364]
  CAPZA3 (132226059): F-actin-capping protein subunit alpha [K10364]
  CAPZA2 (132242674): F-actin-capping protein subunit alpha [K10364]
  CAPZB (132231599): F-actin-capping protein subunit beta [K10365]
  132234678: F-actin-capping protein subunit beta [K10365]
  KIF5A (132227815): kinesin family member 5 (plus-end-directed kinesin ATPase) [K10396; EC 5.6.1.3]
  KIF5C (132238652): kinesin family member 5 (plus-end-directed kinesin ATPase) [K10396; EC 5.6.1.3]
  KIF5B (132243053): kinesin family member 5 (plus-end-directed kinesin ATPase) [K10396; EC 5.6.1.3]
  NEDD4 (132236902): E3 ubiquitin-protein ligase NEDD4 [K10591; EC 2.3.2.26]
  SH3GL2 (132211891): endophilin-A [K11247]
  132223010: endophilin-A [K11247]
  132223011: endophilin-A [K11247]
  SH3GL1 (132235175): endophilin-A [K11247]
  SH3GLB1 (132230877): endophilin-B1 [K11248]
  AP2A1 (132216181): AP-2 complex subunit alpha [K11824]
  AP2A2 (132241789): AP-2 complex subunit alpha [K11824]
  AP2B1 (132218790): AP-2 complex subunit beta-1 [K11825]
  132230694: AP-2 complex subunit beta-1 [K11825]
  AP2M1 (132230170): AP-2 complex subunit mu-1 [K11826]
  AP2S1 (132216679): AP-2 complex subunit sigma-1 [K11827]
  USP8 (132237248): ubiquitin carboxyl-terminal hydrolase 8 [K11839; EC 3.4.19.12]
  STAMBP (132213205): STAM-binding protein [K11866; EC 3.4.19.12]
  132217837: E3 ubiquitin-protein ligase NRDP1 [K11981; EC 2.3.2.27]
  RNF41 (132227754): E3 ubiquitin-protein ligase NRDP1 [K11981; EC 2.3.2.27]
  HGS (132219207): hepatocyte growth factor-regulated tyrosine kinase substrate [K12182]
  TSG101 (132241041): ESCRT-I complex subunit TSG101 [K12183]
  VPS28 (132219857): ESCRT-I complex subunit VPS28 [K12184]
  VPS37B (132221633): ESCRT-I complex subunit VPS37 [K12185]
  VPS37A (132228703): ESCRT-I complex subunit VPS37 [K12185]
  VPS37D (132233190): ESCRT-I complex subunit VPS37 [K12185]
  VPS37C (132241582): ESCRT-I complex subunit VPS37 [K12185]
  MVB12B (132212394): ESCRT-I complex subunit MVB12 [K12186]
  MVB12A (132234836): ESCRT-I complex subunit MVB12 [K12186]
  SNF8 (132218863): ESCRT-II complex subunit VPS22 [K12188]
  VPS25 (132218672): ESCRT-II complex subunit VPS25 [K12189]
  VPS36 (132228322): ESCRT-II complex subunit VPS36 [K12190]
  CHMP2A (132216428): charged multivesicular body protein 2A [K12191]
  CHMP2B (132230500): charged multivesicular body protein 2B [K12192]
  CHMP3 (132213122): charged multivesicular body protein 3 [K12193]
  CHMP6 (132219191): charged multivesicular body protein 6 [K12195]
  VPS4A (132217412): vacuolar protein-sorting-associated protein 4 [K12196]
  VPS4B (132239659): vacuolar protein-sorting-associated protein 4 [K12196]
  CHMP1A (132217653): charged multivesicular body protein 1 [K12197]
  132225106: charged multivesicular body protein 1 [K12197]
  132225230: charged multivesicular body protein 1 [K12197]
  CHMP1B (132239794): charged multivesicular body protein 1 [K12197]
  CHMP5 (132212068): charged multivesicular body protein 5 [K12198]
  PDCD6IP (132215656): programmed cell death 6-interacting protein [K12200]
  EHD2 (132216667): EH domain-containing protein 2 [K12469]
  SH3KBP1 (132225251): SH3 domain-containing kinase-binding protein 1 [K12470]
  EPN1 (132216025): epsin [K12471]
  EPN2 (132217944): epsin [K12471]
  EPN3 (132218830): epsin [K12471]
  EPS15 (132231100): epidermal growth factor receptor substrate 15 [K12472]
  EPS15L1 (132234881): epidermal growth factor receptor substrate 15 [K12472]
  LDLR (132235040): low-density lipoprotein receptor [K12473]
  DAB2 (132233737): disabled homolog 2 [K12475]
  EHD4 (132238662): EH domain-containing protein 4 [K12477]
  EEA1 (132228012): early endosome antigen 1 [K12478]
  VPS45 (132220649): vacuolar protein sorting-associated protein 45 [K12479]
  RABEP1 (132218159): Rab GTPase-binding effector protein 1 [K12480]
  RBSN (132215464): rabenosyn-5 [K12481]
  RUFY2 (132214904): RUN and FYVE domain-containing protein 1/2 [K12482]
  RUFY1 (132234606): RUN and FYVE domain-containing protein 1/2 [K12482]
  EHD1 (132241454): EH domain-containing protein 1 [K12483]
  RAB11FIP5 (132213214): Rab11 family-interacting protein 1/2/5 [K12484]
  RAB11FIP2 (132214386): Rab11 family-interacting protein 1/2/5 [K12484]
  RAB11FIP1 (132228637): Rab11 family-interacting protein 1/2/5 [K12484]
  RAB11FIP4 (132218343): Rab11 family-interacting protein 3/4 [K12485]
  RAB11FIP3 (132232848): Rab11 family-interacting protein 3/4 [K12485]
  SMAP2 (132231275): stromal membrane-associated protein [K12486]
  SMAP1 (132237166): stromal membrane-associated protein [K12486]
  GIT2 (132221786): G protein-coupled receptor kinase interactor 2 [K12487]
  ASAP2 (132213654): Arf-GAP with SH3 domain, ANK repeat and PH domain-containing protein [K12488]
  ASAP1 (132219754): Arf-GAP with SH3 domain, ANK repeat and PH domain-containing protein [K12488]
  ASAP3 (132231544): Arf-GAP with SH3 domain, ANK repeat and PH domain-containing protein [K12488]
  ACAP1 (132218086): Arf-GAP with coiled-coil, ANK repeat and PH domain-containing protein [K12489]
  ACAP2 (132230260): Arf-GAP with coiled-coil, ANK repeat and PH domain-containing protein [K12489]
  ACAP3 (132231804): Arf-GAP with coiled-coil, ANK repeat and PH domain-containing protein [K12489]
  ARAP3 (132235777): arf-GAP with Rho-GAP domain, ANK repeat and PH domain-containing protein 3 isoform X1 [K12490]
  AGAP1 (132238389): Arf-GAP with GTPase, ANK repeat and PH domain-containing protein 1/3/4/5/6/9/11 [K12491]
  AGAP3 (132242610): Arf-GAP with GTPase, ANK repeat and PH domain-containing protein 1/3/4/5/6/9/11 [K12491]
  ARFGAP1 (132239144): ADP-ribosylation factor GTPase-activating protein 1 [K12492]
  ARFGAP3 (132226908): ADP-ribosylation factor GTPase-activating protein 2/3 [K12493]
  ARFGAP2 (132241199): ADP-ribosylation factor GTPase-activating protein 2/3 [K12493]
  PSD4 (132213113): PH and SEC7 domain-containing protein [K12494]
  PSD (132214276): PH and SEC7 domain-containing protein [K12494]
  PSD3 (132228584): PH and SEC7 domain-containing protein [K12494]
  PSD2 (132235723): PH and SEC7 domain-containing protein [K12494]
  IQSEC2 (132224072): IQ motif and SEC7 domain-containing protein [K12495]
  IQSEC3 (132228068): IQ motif and SEC7 domain-containing protein [K12495]
  IQSEC1 (132230610): IQ motif and SEC7 domain-containing protein [K12495]
  AMPH (132211141): amphiphysin [K12562]
  BIN1 (132238735): amphiphysin [K12562]
  132224935: caveolin 2 [K12958]
  CAV2 (132242668): caveolin-2 [K12958]
  CAV3 (132215129): caveolin-3 [K12959]
  NEDD4L (132239632): E3 ubiquitin-protein ligase NEDD4-like [K13305; EC 2.3.2.26]
  PIP5KL1 (132212421): phosphatidylinositol-4-phosphate 5-kinase-like protein 1 [K13712; EC 2.7.1.68]
  CHMP7 (132234718): charged multivesicular body protein 7 [K15053]
  ACTR2 (132213286): actin-related protein 2 [K17260]
  AGAP2 (132227824): Arf-GAP with GTPase, ANK repeat and PH domain-containing protein 2 [K17848]
  SNX2 (132233320): sorting nexin-1/2 [K17917]
  SNX1 (132235785): sorting nexin-1/2 [K17917]
  SNX12 (132224974): sorting nexin-3/12 [K17918]
  SNX3 (132237020): sorting nexin-3/12 [K17918]
  SNX4 (132230314): sorting nexin-4 [K17919]
  ARAP1 (132240832): Arf-GAP with Rho-GAP domain, ANK repeat and PH domain-containing protein 1 [K18439]
  ARAP2 (132220494): Arf-GAP with Rho-GAP domain, ANK repeat and PH domain-containing protein 2 [K18440]
  CYTH2 (132216635): cytohesin [K18441]
  CYTH1 (132219165): cytohesin [K18441]
  CYTH4 (132227005): cytohesin [K18441]
  CYTH3 (132236011): cytohesin [K18441]
  ARFGEF1 (132220041): brefeldin A-inhibited guanine nucleotide-exchange protein [K18442]
  ARFGEF2 (132239848): brefeldin A-inhibited guanine nucleotide-exchange protein [K18442]
  GBF1 (132214274): Golgi-specific brefeldin A-resistance guanine nucleotide exchange factor 1 [K18443]
  WASHC1 (132228064): WASH complex subunit 1 [K18461]
  132214735: WASH complex subunit 2 [K18462]
  WASHC3 (132227112): WASH complex subunit 3 [K18463]
  132228021: WASH complex subunit 3 [K18463]
  WASHC5 (132219950): WASH complex subunit 5 [K18464]
  WASHC4 (132227080): WASH complex subunit 4 [K18465]
  VPS26A (132214886): vacuolar protein sorting-associated protein 26A/B [K18466]
  VPS26B (132221695): vacuolar protein sorting-associated protein 26A/B [K18466]
  VPS29 (132222079): vacuolar protein sorting-associated protein 29 [K18467]
  VPS35 (132217629): vacuolar protein sorting-associated protein 35 [K18468]
  ACTR3 (132238695): actin-related protein 3 [K18584]
  ACTR3B (132242591): actin-related protein 3 [K18584]
  PRKCZ (132231774): protein kinase C zeta type isoform X1 [K18952; EC 2.7.11.13]
  SPART (132228240): spartin [K19366]
  SPG21 (132235656): maspardin [K19367]
  ZFYVE27 (132214203): protrudin [K19368]
  WIPF2 (132218978): WAS/WASL-interacting protein [K19475]
  WIPF1 (132238512): WAS/WASL-interacting protein [K19475]
  WIPF3 (132243090): WAS/WASL-interacting protein [K19475]
  IST1 (132217396): vacuolar protein sorting-associated protein IST1 [K19476]
  SH3GLB2 (132212455): endophilin-B2 [K21269]
  CBLB (132230447): E3 ubiquitin-protein ligase CBL-B isoform X1 [K22517; EC 2.3.2.27]
  CBLC (132216760): E3 ubiquitin-protein ligase CBL-C [K22518; EC 2.3.2.27]
  DNM2 (132235052): dynamin 2 [K23484; EC 3.6.5.5]
  SMAD3 (132235306): mothers against decapentaplegic homolog 3 isoform X1 [K23605]
  WASL (132242711): actin nucleation-promoting factor WASL [K23612]
  CHMP4C (132219887): charged multivesicular body protein 4C [K24782]
